A KEGG organism pathway
Organism: Corynebacterium maris (Prokaryotes > Bacteria > Actinomycetota > Corynebacterium)
Derived from the reference map by orthology, which does not show that the pathway is active here.

Reactions
  1-Hydroxymethylnaphthalene => 1-Naphthaldehyde. 1-Hydroxymethylnaphthalene + NAD+ <=> 1-Naphthaldehyde + NADH + H+ (R06917, EC 1.1.1.1). Catalysed by alcohol dehydrogenase, propanol-preferring: B841_00520.
  (2-Naphthyl)methanol => 2-Naphthaldehyde. (2-Naphthyl)methanol + NAD+ <=> 2-Naphthaldehyde + NADH + H+ (R06927, EC 1.1.1.1). Catalysed by alcohol dehydrogenase, propanol-preferring: B841_00520.

The pathway described above: Naphthalene degradation - Corynebacterium maris
KEGG pathway cmd00626
Class: Metabolism > Xenobiotics biodegradation and metabolism
